Organism: Psorophora albipes. Proteins placed by automatic annotation (unreviewed entries).

Other members. Genes: T1DI99, T1E2Q8

Pathway: phosphatidylethanolamine biosynthesis (phospholipid metabolism) in Psorophora albipes.
